Organism: Zygosaccharomyces bailii CLIB 213. Proteins placed by automatic annotation (unreviewed entries).

Member: very-long-chain (3R)-3-hydroxyacyl-CoA dehydratase (EC 4.2.1.134). Genes: BN860_00496g (A0A8J2XBX0)
  a very-long-chain (3R)-3-hydroxyacyl-CoA = a very-long-chain (2E)-enoyl-CoA + H2O [RHEA:45812]
Member: very-long-chain 3-oxoacyl-CoA reductase (EC 1.1.1.330). Genes: BN860_05094g (A0A8J2TA41)
  a very-long-chain (3R)-3-hydroxyacyl-CoA + NADP(+) = a very-long-chain 3-oxoacyl-CoA + NADPH + H(+) [RHEA:48680]

Pathway: fatty acid biosynthesis (lipid metabolism) in Zygosaccharomyces bailii CLIB 213.
